LPS lipid A biosynthesis in Methylomonas methanica MC09

Class: Bacterial outer membrane biogenesis. Proteins placed by automatic annotation (unreviewed entries).

Member: glucosamine-1-phosphate N-acetyltransferase (EC 2.3.1.157); UDP-N-acetylglucosamine diphosphorylase (EC 2.7.7.23). Genes: glmU (Metme_4503, G0A4V2)
  alpha-D-glucosamine 1-phosphate + acetyl-CoA = N-acetyl-alpha-D-glucosamine 1-phosphate + CoA + H(+) [RHEA:13725]
  N-acetyl-alpha-D-glucosamine 1-phosphate + UTP + H(+) = UDP-N-acetyl-alpha-D-glucosamine + diphosphate [RHEA:13509]
Member: UDP-3-O-(3-hydroxymyristoyl)glucosamine N-acyltransferase (EC 2.3.1.191). Genes: lpxD (Metme_2562, F9ZXG5)
  a UDP-3-O-[(3R)-3-hydroxyacyl]-alpha-D-glucosamine + a (3R)-hydroxyacyl-[ACP] = a UDP-2-N,3-O-bis[(3R)-3-hydroxyacyl]-alpha-D-glucosamine + holo-[ACP] + H(+) [RHEA:53836]
Member: lipid-A-disaccharide synthase (EC 2.4.1.182). Genes: lpxB (Metme_3005, G0A2N0)
  a lipid X + a UDP-2-N,3-O-bis[(3R)-3-hydroxyacyl]-alpha-D-glucosamine = a lipid A disaccharide + UDP + H(+) [RHEA:67828]
